Purine nucleoside salvage in Talaromyces pinophilus

Class: Purine metabolism. Proteins placed by automatic annotation (unreviewed entries).

Member: purine-nucleoside phosphorylase (EC 2.4.2.1). Genes: TCE0_041f13380 (A0A6V8HMY7)
  a purine D-ribonucleoside + phosphate = a purine nucleobase + alpha-D-ribose 1-phosphate [RHEA:19805]
